Organism: Mycobacterium avium subsp. hominissuis. Proteins placed by automatic annotation (unreviewed entries).

Member: thymidylate synthase (EC 2.1.1.45). Genes: thyA (DFS55_08415, A0A2A3L1N4)
  dUMP + (6R)-5,10-methylene-5,6,7,8-tetrahydrofolate = 7,8-dihydrofolate + dTMP [RHEA:12104]
Member: thymidylate synthase (FAD) (EC 2.1.1.148). Genes: thyX (DFS55_08440, A0A2A3L1N9)
  dUMP + (6R)-5,10-methylene-5,6,7,8-tetrahydrofolate + NADPH + H(+) = dTMP + (6S)-5,6,7,8-tetrahydrofolate + NADP(+) [RHEA:29043]

Pathway: dTTP biosynthesis (pyrimidine metabolism) in Mycobacterium avium subsp. hominissuis.
